Organism: Dioscorea dumetorum
Source: MapMan bin assignment (PLAZA 5.0)

Genes assigned to this bin (2):
- DDU801G0489
- DDU784G0012

MapMan bin: Protein homeostasis > proteolysis > metallopeptidase activities > M8-class metalloprotease (Leishmanolysin)
Identifier: 19.4.5.2
Parent bin: Protein homeostasis > proteolysis > metallopeptidase activities
